Organism: Amborella trichopoda
Source: MapMan bin assignment (PLAZA 5.0)

Transporter (7):
ATR0693G171 ATR0680G001 ATR1127G013 ATR0680G007 ATR0680G373 ATR1093G008 ATR0680G006

Transporter (4):
ATR0598G309, ATR0564G535, ATR0736G156, ATR0564G015

Transporter trafficking factor (2):
ATR0579G172, ATR0665G575

MapMan bin: Nutrient uptake > phosphorus assimilation > phosphate uptake
Identifier: 25.3.2
Parent bin: Nutrient uptake > phosphorus assimilation
Child terms with annotated genes: Nutrient uptake > phosphorus assimilation > phosphate uptake > phosphate transporter (PHT1) (7); Nutrient uptake > phosphorus assimilation > phosphate uptake > phosphate transporter (PHO1) (4); Nutrient uptake > phosphorus assimilation > phosphate uptake > phosphate transporter trafficking factor (PHF1) (2)
